MapMan bin: Enzyme classification > EC_1 oxidoreductases > EC_1 > 17 oxidoreductase acting on CH or CH2 group
Species: Galdieria sulphuraria
Database: MapMan bin assignment (Mercator4 X4, Ensembl Plants 39)
Identifier: 50.1.16
Parent bin: Enzyme classification > EC_1 oxidoreductases

Genes assigned to this bin (3):
- Gasu_60980 (NAD-dependent formate dehydrogenase)
- Gasu_34200 (NAD-dependent formate dehydrogenase)
- Gasu_63390 (ribonucleoside-diphosphate reductase alpha chain)
